S-adenosyl-L-methionine biosynthesis in Saimiri boliviensis boliviensis

Class: Amino-acid biosynthesis. Proteins placed by automatic annotation (unreviewed entries).

Sub-pathway: S-adenosyl-L-methionine from L-methionine
Step 1 of 1: methionine adenosyltransferase (EC 2.5.1.6). Genes: ENSSBOG00000020245.1 (A0A2K6SGX1), ENSSBOG00000023710.1 (A0A2K6T2S6), ENSSBOG00000032408.1 (A0A2K6UKS3)
  L-methionine + ATP + H2O = S-adenosyl-L-methionine + phosphate + diphosphate [RHEA:21080]

Not placed at a step:
Other members. Genes: ENSSBOG00000035087.1 (A0A2K6V1L3)
